# Protein homeostasis > ubiquitin-proteasome system > ubiquitin-fold protein conjugation > ubiquitin conjugation (ubiquitylation) > ubiquitin-ligase E3 activities > RING-domain E3 ligase activities > RING-H2-class ligase activities > BTL-subclass ligase

Organism: Pisum sativum
Source: MapMan bin assignment (PLAZA 5.0)

Genes assigned to this bin (11):
Psat6g234240, Psat5g123480, Psat7g210680, Psat1g121640, Psat6g233560, Psat0s2703g0160, Psat7g045160, Psat5g102760, Psat6g011400, Psat5g285480, Psat3g117600

Identifier: 19.2.2.1.4.3.3.2
Parent bin: Protein homeostasis > ubiquitin-proteasome system > ubiquitin-fold protein conjugation > ubiquitin conjugation (ubiquitylation) > ubiquitin-ligase E3 activities > RING-domain E3 ligase activities > RING-H2-class ligase activities
